# Cell cycle organisation > cytokinesis > preprophase microtubule organization > microtubule orientation-stabilizing factor (SABRE)

Organism: Helianthus annuus
Source: MapMan bin assignment (PLAZA 5.0)

Genes assigned to this bin (1):
- HanXRQChr02g0046051

Identifier: 13.4.1.5
Parent bin: Cell cycle organisation > cytokinesis > preprophase microtubule organization
